# Homologous recombination - Fischerella sp. NIES-3754
KEGG pathway fis03440
Organism: Fischerella sp. NIES-3754 (Prokaryotes > Bacteria > Cyanobacteriota > Fischerella)
Genes are placed on KEGG's reference pathway by orthology. The organism may not use every step.
Class: Genetic Information Processing > Replication and repair

## Genes
- FIS3754_11670: single-stranded-DNA-specific exonuclease RecJ [K07462; EC 3.1.-.-]
- FIS3754_33060: single-stranded-DNA-specific exonuclease RecJ [K07462; EC 3.1.-.-]
- FIS3754_04230: single-strand DNA binding protein [K03111]
- FIS3754_13930: single-strand-binding protein [K03111]
- FIS3754_30960: DNA replication and repair protein RecF [K03629]
- FIS3754_44280: hypothetical protein [K03584]
- FIS3754_44250: recombination protein RecR [K06187]
- FIS3754_20830: recombinase A [K03553]
- FIS3754_00380: DNA polymerase I [K02335; EC 2.7.7.7]
- FIS3754_12970: Holliday junction DNA helicase RuvA [K03550]
- FIS3754_41360: Holliday junction DNA helicase RuvB [K03551; EC 5.6.2.4]
- FIS3754_26670: crossover junction endodeoxyribonuclease RuvC [K01159; EC 3.1.21.10]
- FIS3754_07970: ATP-dependent DNA helicase RecG [K03655; EC 5.6.2.4]
- FIS3754_07370: DNA polymerase III alpha subunit [K02337; EC 2.7.7.7]
- FIS3754_15710: DNA polymerase III subunit alpha [K02337; EC 2.7.7.7]
- FIS3754_04130: DNA polymerase III beta subunit family protein [K02338; EC 2.7.7.7]
- FIS3754_22650: DNA polymerase III, beta subunit [K02338; EC 2.7.7.7]
- FIS3754_04140: ATPase [K02343; EC 2.7.7.7]
- FIS3754_06830: DNA polymerase III, subunits gamma and tau [K02343; EC 2.7.7.7]
- FIS3754_04180: hypothetical protein [K02340; EC 2.7.7.7]
- FIS3754_38620: DNA polymerase III, delta subunit [K02340; EC 2.7.7.7]
- FIS3754_04190: DNA polymerase III subunit delta' [K02341; EC 2.7.7.7]
- FIS3754_22380: DNA polymerase III subunit delta' [K02341; EC 2.7.7.7]
- FIS3754_19760: primosomal protein N' [K04066; EC 5.6.2.4]
